A KEGG organism pathway
Organism: Natronobacterium lacisalsi (Prokaryotes > Archaea > Methanobacteriota > Natronobacterium)
Genes are placed on KEGG's reference pathway by orthology. The organism may not use every step.

Reactions:
- L-Tyrosine => L-Tyrosyl-tRNA(Tyr). ATP + L-Tyrosine + tRNA(Tyr) <=> AMP + Diphosphate + L-Tyrosyl-tRNA(Tyr) (R02918, EC 6.1.1.1). Catalysed by tyrosyl-tRNA synthetase: CHINAEXTREME09875.
- L-Alanine => L-Alanyl-tRNA. ATP + L-Alanine + tRNA(Ala) <=> AMP + Diphosphate + L-Alanyl-tRNA (R03038, EC 6.1.1.7). Catalysed by alanyl-tRNA synthetase: CHINAEXTREME04450, CHINAEXTREME10070.
- L-Arginine => L-Arginyl-tRNA(Arg). ATP + L-Arginine + tRNA(Arg) <=> AMP + Diphosphate + L-Arginyl-tRNA(Arg) (R03646, EC 6.1.1.19). Catalysed by arginyl-tRNA synthetase: CHINAEXTREME12110.
- L-Aspartate => L-Aspartyl-tRNA(Asn). ATP + L-Aspartate + tRNA(Asn) <=> AMP + Diphosphate + L-Aspartyl-tRNA(Asn) (R03647, EC 6.1.1.23). Catalysed by nondiscriminating aspartyl-tRNA synthetase: CHINAEXTREME09790.
- L-Asparaginyl-tRNA(Asn) => L-Aspartyl-tRNA(Asn). L-Asparaginyl-tRNA(Asn) + L-Glutamate + Orthophosphate + ADP <=> L-Aspartyl-tRNA(Asn) + L-Glutamine + ATP + H2O (R04212, EC 6.3.5.6). Catalysed by aspartyl-tRNA(Asn)/glutamyl-tRNA(Gln) amidotransferase subunit A: CHINAEXTREME15290; aspartyl-tRNA(Asn)/glutamyl-tRNA(Gln) amidotransferase subunit B: CHINAEXTREME00790; aspartyl-tRNA(Asn)/glutamyl-tRNA(Gln) amidotransferase subunit C: CHINAEXTREME15295.
- L-Cysteine => L-Cysteinyl-tRNA(Cys). ATP + L-Cysteine + tRNA(Cys) <=> AMP + Diphosphate + L-Cysteinyl-tRNA(Cys) (R03650, EC 6.1.1.16). Catalysed by cysteinyl-tRNA synthetase: CHINAEXTREME14990.
- Glutaminyl-tRNA => L-Glutamyl-tRNA(Gln). Glutaminyl-tRNA + L-Glutamate + Orthophosphate + ADP <=> L-Glutamyl-tRNA(Gln) + L-Glutamine + ATP + H2O (R03905, EC 6.3.5.7). Catalysed by aspartyl-tRNA(Asn)/glutamyl-tRNA(Gln) amidotransferase subunit A: CHINAEXTREME15290; aspartyl-tRNA(Asn)/glutamyl-tRNA(Gln) amidotransferase subunit B: CHINAEXTREME00790; aspartyl-tRNA(Asn)/glutamyl-tRNA(Gln) amidotransferase subunit C: CHINAEXTREME15295; glutamyl-tRNA(Gln) amidotransferase subunit E: CHINAEXTREME14930; glutamyl-tRNA(Gln) amidotransferase subunit D: CHINAEXTREME02015.
- Glycine => Glycyl-tRNA(Gly). ATP + Glycine + tRNA(Gly) <=> AMP + Diphosphate + Glycyl-tRNA(Gly) (R03654, EC 6.1.1.14). Catalysed by glycyl-tRNA synthetase: CHINAEXTREME04100.
- L-Histidine => L-Histidyl-tRNA(His). ATP + L-Histidine + tRNA(His) <=> AMP + Diphosphate + L-Histidyl-tRNA(His) (R03655, EC 6.1.1.21). Catalysed by histidyl-tRNA synthetase: CHINAEXTREME07225.
- L-Isoleucine => L-Isoleucyl-tRNA(Ile). ATP + L-Isoleucine + tRNA(Ile) <=> AMP + Diphosphate + L-Isoleucyl-tRNA(Ile) (R03656, EC 6.1.1.5). Catalysed by isoleucyl-tRNA synthetase: CHINAEXTREME05440.
- L-Leucine => L-Leucyl-tRNA. ATP + L-Leucine + tRNA(Leu) <=> AMP + Diphosphate + L-Leucyl-tRNA (R03657, EC 6.1.1.4). Catalysed by leucyl-tRNA synthetase: CHINAEXTREME05695, CHINAEXTREME19105.
- L-Lysine => L-Lysyl-tRNA. ATP + L-Lysine + tRNA(Lys) <=> AMP + Diphosphate + L-Lysyl-tRNA (R03658, EC 6.1.1.6). Catalysed by lysyl-tRNA synthetase, class I: CHINAEXTREME07160.
- L-Methionine => L-Methionyl-tRNA. ATP + L-Methionine + tRNA(Met) <=> AMP + Diphosphate + L-Methionyl-tRNA (R03659, EC 6.1.1.10). Catalysed by methionyl-tRNA synthetase: CHINAEXTREME00530.
- L-Methionyl-tRNA + 10-Formyltetrahydrofolate <=> Tetrahydrofolate + N-Formylmethionyl-tRNA (R03940, EC 2.1.2.9). Catalysed by methionyl-tRNA formyltransferase: CHINAEXTREME07150.
- L-Phenylalanine => L-Phenylalanyl-tRNA(Phe). ATP + L-Phenylalanine + tRNA(Phe) <=> AMP + Diphosphate + L-Phenylalanyl-tRNA(Phe) (R03660, EC 6.1.1.20). Catalysed by phenylalanyl-tRNA synthetase alpha chain: CHINAEXTREME05750; phenylalanyl-tRNA synthetase beta chain: CHINAEXTREME05745.
- L-Proline => L-Prolyl-tRNA(Pro). ATP + L-Proline + tRNA(Pro) <=> AMP + Diphosphate + L-Prolyl-tRNA(Pro) (R03661, EC 6.1.1.15). Catalysed by prolyl-tRNA synthetase: CHINAEXTREME01220, CHINAEXTREME00060.
- L-Serine => L-Seryl-tRNA(Ser). ATP + L-Serine + tRNA(Ser) <=> AMP + Diphosphate + L-Seryl-tRNA(Ser) (R03662, EC 6.1.1.11). Catalysed by seryl-tRNA synthetase: CHINAEXTREME02380.
- L-Threonine => L-Threonyl-tRNA(Thr). ATP + L-Threonine + tRNA(Thr) <=> AMP + Diphosphate + L-Threonyl-tRNA(Thr) (R03663, EC 6.1.1.3). Catalysed by threonyl-tRNA synthetase: CHINAEXTREME09235.
- L-Tryptophan => L-Tryptophanyl-tRNA(Trp). ATP + L-Tryptophan + tRNA(Trp) <=> AMP + Diphosphate + L-Tryptophanyl-tRNA(Trp) (R03664, EC 6.1.1.2). Catalysed by tryptophanyl-tRNA synthetase: CHINAEXTREME03395, CHINAEXTREME05765.
- L-Valine => L-Valyl-tRNA(Val). ATP + L-Valine + tRNA(Val) <=> AMP + Diphosphate + L-Valyl-tRNA(Val) (R03665, EC 6.1.1.9). Catalysed by valyl-tRNA synthetase: CHINAEXTREME07990.
- L-Aspartate => L-Aspartyl-tRNA(Asp). tRNA(Asp) + L-Aspartate + ATP <=> L-Aspartyl-tRNA(Asp) + Diphosphate + AMP (R05577, EC 6.1.1.23). Catalysed by nondiscriminating aspartyl-tRNA synthetase: CHINAEXTREME09790.
- L-Glutamate => L-Glutamyl-tRNA(Glu). tRNA(Glu) + L-Glutamate + ATP <=> L-Glutamyl-tRNA(Glu) + Diphosphate + AMP (R05578, EC 6.1.1.17). Catalysed by glutamyl-tRNA synthetase: CHINAEXTREME11330.
- L-Serine => L-Seryl-tRNA(Sec). ATP + L-Serine + tRNA(Sec) <=> AMP + Diphosphate + L-Seryl-tRNA(Sec) (R08218, EC 6.1.1.11). Catalysed by seryl-tRNA synthetase: CHINAEXTREME02380.

Other genes on the map:
- CHINAEXTREME20215: tRNA-Ala [K14218]
- CHINAEXTREME17035: tRNA-Ala [K14218]
- CHINAEXTREME11935: tRNA-Ala [K14218]
- CHINAEXTREME14745: tRNA-Ala [K14218]
- CHINAEXTREME05970: tRNA-Ala [K14218]
- CHINAEXTREME17415: tRNA-Arg [K14219]
- CHINAEXTREME04945: tRNA-Arg [K14219]
- CHINAEXTREME18820: tRNA-Arg [K14219]
- CHINAEXTREME02795: tRNA-Arg [K14219]
- CHINAEXTREME02820: tRNA-Asn [K14220]
- CHINAEXTREME03170: tRNA-Asp [K14221]
- CHINAEXTREME03175: tRNA-Asp [K14221]
- CHINAEXTREME05985: tRNA-Cys [K14222]
- CHINAEXTREME20150: tRNA-Gln [K14223]
- CHINAEXTREME04330: tRNA-Gln [K14223]
- CHINAEXTREME10610: tRNA-Glu [K14224]
- CHINAEXTREME11430: tRNA-Glu [K14224]
- CHINAEXTREME03165: tRNA-Gly [K14225]
- CHINAEXTREME19925: tRNA-Gly [K14225]
- CHINAEXTREME03840: tRNA-Gly [K14225]
- CHINAEXTREME13945: tRNA-Gly [K14225]
- CHINAEXTREME02870: tRNA-His [K14226]
- CHINAEXTREME02225: tRNA-Ile [K14227]
- CHINAEXTREME15845: tRNA-Leu [K14228]
- CHINAEXTREME02165: tRNA-Leu [K14228]
- CHINAEXTREME11250: tRNA-Leu [K14228]
- CHINAEXTREME10060: tRNA-Leu [K14228]
- CHINAEXTREME12510: tRNA-Leu [K14228]
- CHINAEXTREME13770: tRNA-Lys [K14229]
- CHINAEXTREME06015: tRNA-Lys [K14229]
- CHINAEXTREME14650: tRNA-Met [K14230]
- CHINAEXTREME19620: tRNA-Met [K14230]
- CHINAEXTREME03075: tRNA-Met [K14230]
- CHINAEXTREME02895: tRNA-Phe [K14231]
- CHINAEXTREME00905: tRNA-Pro [K14232]
- CHINAEXTREME15640: tRNA-Pro [K14232]
- CHINAEXTREME03345: tRNA-Pro [K14232]
- CHINAEXTREME12310: tRNA-Ser [K14233]
- CHINAEXTREME16065: tRNA-Ser [K14233]
- CHINAEXTREME11225: tRNA-Ser [K14233]
- CHINAEXTREME07505: tRNA-Ser [K14233]
- CHINAEXTREME03140: tRNA-Thr [K14234]
- CHINAEXTREME08840: tRNA-Thr [K14234]
- CHINAEXTREME09380: tRNA-Tyr [K14236]
- CHINAEXTREME02905: tRNA-Val [K14237]
- CHINAEXTREME14585: tRNA-Val [K14237]
- CHINAEXTREME11030: tRNA-Val [K14237]

Name of this pathway: Aminoacyl-tRNA biosynthesis - Natronobacterium lacisalsi
KEGG pathway hlc00970
Class: Genetic Information Processing > Translation
